Coenzyme A biosynthesis in Bradyrhizobium nitroreducens

Class: Cofactor biosynthesis. Proteins placed by automatic annotation (unreviewed entries).

Sub-pathway: CoA from (R)-pantothenate
Step 1 of 5: pantothenate kinase (EC 2.7.1.33). Genes: coaA (TSA1_04085, A0A2M6U633)
  (R)-pantothenate + ATP = (R)-4'-phosphopantothenate + ADP + H(+) [RHEA:16373]
Step 3 of 5: phosphopantothenoylcysteine decarboxylase (EC 4.1.1.36); phosphopantothenate--cysteine ligase (CTP) (EC 6.3.2.5). Genes: coaBC (TSA1_23940, A0A2M6UNR9)
  N-[(R)-4-phosphopantothenoyl]-L-cysteine + H(+) = (R)-4'-phosphopantetheine + CO2 [RHEA:16793]
  (R)-4'-phosphopantothenate + L-cysteine + CTP = N-[(R)-4-phosphopantothenoyl]-L-cysteine + CMP + diphosphate + H(+) [RHEA:19397]
Step 4 of 5: pantetheine-phosphate adenylyltransferase (EC 2.7.7.3). Genes: coaD (TSA1_01735, A0A2M6U4U4)
  (R)-4'-phosphopantetheine + ATP + H(+) = 3'-dephospho-CoA + diphosphate [RHEA:19801]
Step 5 of 5: dephospho-CoA kinase (EC 2.7.1.24). Genes: coaE (TSA1_04165, A0A2M6U637)
  3'-dephospho-CoA + ATP = ADP + CoA + H(+) [RHEA:18245]
